# Polyketide sugar unit biosynthesis - Caulifigura coniformis
KEGG pathway ccos00523
Organism: Caulifigura coniformis (Prokaryotes > Bacteria > Planctomycetota > Caulifigura)
The steps and any description are KEGG's general ones. This genome's genes are matched to them by orthology.
Only part of this genome's gene assignments is listed here.
Class: Metabolism > Metabolism of terpenoids and polyketides

dTDP-L-Rha biosynthesis, Glc-1P => dTDP-L-Rha (module M00793, complete in this genome)
Step 1: D-Glucose 1-phosphate => dTDP-glucose. dTTP + D-Glucose 1-phosphate <=> Diphosphate + dTDP-glucose (R02328, EC 2.7.7.24). Catalysed by glucose-1-phosphate thymidylyltransferase: rmlA1 (Pan44_15510).
Step 2: dTDP-glucose => dTDP-4-oxo-6-deoxy-D-glucose. dTDP-glucose <=> dTDP-4-oxo-6-deoxy-D-glucose + H2O (R06513, EC 4.2.1.46). Catalysed by dTDP-glucose 4,6-dehydratase: rfbB_2 (Pan44_48420).
Step 3: dTDP-4-oxo-6-deoxy-D-glucose <=> dTDP-4-dehydro-beta-L-rhamnose (R06514, EC 5.1.3.13). Catalysed by dTDP-4-dehydrorhamnose 3,5-epimerase: rmlC (Pan44_29200).
Step 4: dTDP-4-dehydro-beta-L-rhamnose => dTDP-L-rhamnose. Reaction R02777.

Further reactions
- dTDP-3,4-dioxo-2,6-dideoxy-D-glucose => dTDP-3-amino-2,3,6-trideoxy-4-keto-D-glucose. dTDP-3,4-dioxo-2,6-dideoxy-D-glucose + L-Glutamate <=> dTDP-3-amino-2,3,6-trideoxy-4-keto-D-glucose + 2-Oxoglutarate (R06631, EC 2.6.1.-). Catalysed by dTDP-3-amino-2,3,6-trideoxy-4-keto-D-glucose/dTDP-3-amino-3,4,6-trideoxy-alpha-D-glucose/dTDP-2,6-dideoxy-D-kanosamine transaminase: fdtB (Pan44_47430).
- dTDP-3-oxo-4,6-dideoxy-D-glucose => dTDP-3-amino-3,4,6-trideoxy-D-glucose. dTDP-3-oxo-4,6-dideoxy-D-glucose + L-Glutamate <=> dTDP-3-amino-3,4,6-trideoxy-D-glucose + 2-Oxoglutarate (R06426, EC 2.6.1.106). Catalysed by dTDP-3-amino-2,3,6-trideoxy-4-keto-D-glucose/dTDP-3-amino-3,4,6-trideoxy-alpha-D-glucose/dTDP-2,6-dideoxy-D-kanosamine transaminase: fdtB.
- dTDP-3-oxo-2,6-dideoxy-D-glucose <=> dTDP-2,6-dideoxy-D-kanosamine (R08928). Catalysed by dTDP-3-amino-2,3,6-trideoxy-4-keto-D-glucose/dTDP-3-amino-3,4,6-trideoxy-alpha-D-glucose/dTDP-2,6-dideoxy-D-kanosamine transaminase: fdtB.

Modules complete in this genome
- dTDP-L-Rha biosynthesis, Glc-1P => dTDP-L-Rha (M00793)
